Pathway: Carbapenem biosynthesis - Ruegeria conchae
KEGG pathway rcon00332
Organism: Ruegeria conchae (Prokaryotes > Bacteria > Alphaproteobacteria > Ruegeria)
Genes are placed on KEGG's reference pathway by orthology. The organism may not use every step.
Class: Metabolism > Biosynthesis of other secondary metabolites

[Reactions]
L-Glutamate => L-Glutamyl 5-phosphate. ATP + L-Glutamate <=> ADP + L-Glutamyl 5-phosphate (R00239, EC 2.7.2.11). Catalysed by glutamate 5-kinase: proB (K3740_08430).
L-Glutamyl 5-phosphate => L-Glutamate 5-semialdehyde. L-Glutamate 5-semialdehyde + Orthophosphate + NADP+ <=> L-Glutamyl 5-phosphate + NADPH + H+ (R03313, EC 1.2.1.41). Catalysed by glutamate-5-semialdehyde dehydrogenase: K3740_08435.
